Organism: Gossypium schwendimanii. Proteins placed by automatic annotation (unreviewed entries).

Member: diacylglycerol O-acyltransferase (EC 2.3.1.20). Genes: Goshw_026556 (A0A7J9MQ17)
  an acyl-CoA + a 1,2-diacyl-sn-glycerol = a triacyl-sn-glycerol + CoA [RHEA:10868]
Member: diacylglycerol O-acyltransferase (EC 2.3.1.20); long-chain-alcohol O-fatty-acyltransferase (EC 2.3.1.75). Genes: Goshw_007145 (A0A7J9KJY0), Goshw_027985 (A0A7J9L770), Goshw_004563 (A0A7J9L7Q1), Goshw_005301 (A0A7J9L7X7), Goshw_004662 (A0A7J9MRJ1), Goshw_030252 (A0A7J9NC79)
  an acyl-CoA + a 1,2-diacyl-sn-glycerol = a triacyl-sn-glycerol + CoA [RHEA:10868]
  a long chain fatty alcohol + a fatty acyl-CoA = a long-chain alcohol wax ester + CoA [RHEA:38443]

Pathway: triacylglycerol biosynthesis (glycerolipid metabolism) in Gossypium schwendimanii.
